MapMan bin: Cell cycle organisation > mitosis and meiosis > meiotic recombination > meiotic initiation > chromosome axis protein (ASY4)
Species: Tarenaya hassleriana
Database: MapMan bin assignment (PLAZA 5.0)
Identifier: 13.3.5.1.6
Parent bin: Cell cycle organisation > mitosis and meiosis > meiotic recombination > meiotic initiation

Genes assigned to this bin (1):
- THA.LOC104814218
